# SNARE interactions in vesicular transport - Asparagus officinalis (garden asparagus)
KEGG pathway aof04130
Organism: Asparagus officinalis (garden asparagus) (Eukaryotes > Plants > Monocots > Asparagus family)
The steps and any description are KEGG's general ones. This genome's genes are matched to them by orthology.
Only part of this genome's gene assignments is listed here.
Class: Genetic Information Processing > Folding, sorting and degradation

[Interactions and regulation (reference wiring, genes placed by orthology)]
- 109823655 [YKT6] activates the complex of 109840068 [VTI1] + 109848826 [SYP5].
- 109850279 [BET1] activates 109850019 [SEC22].
- 109850019 [SEC22] activates the complex of 109825964 [USE1] + 109851514 [STX18].

[Genes]
- 109822167: syntaxin-124-like [K08486]
- 109850896: syntaxin-132-like [K08486]
- 109851514: syntaxin 18 [K08492]
- 109840068: vesicle transport through interaction with t-SNAREs 1 [K08493]
- 109841214: Golgi SNAP receptor complex member 1-1 [K08495]
- 109820614: syntaxin-61-like [K08500]
- 109848826: syntaxin of plants SYP5 [K08503]
- 109850279: bet1-like SNARE 1-1 [K08504]
- 109825964: unconventional SNARE in the endoplasmic reticulum protein 1 [K08507]
- 109819870: vesicle-associated membrane protein 711-like [K08515]
- 109836793: vesicle-associated membrane protein 714 [K08515]
- 109823655: VAMP-like protein YKT61 isoform X1 [K08516]
- 109850019: 25.3 kDa vesicle transport protein [K08517]
